Organism: Lotus japonicus
Source: MapMan bin assignment (MapMan store resource 543)

Genes assigned to this bin (2):
- lotjagi1g1v0599400
- lotjagi3g1v0532600

MapMan bin: Cell wall organisation > sporopollenin > biosynthesis > hydroxyalkyl alpha-pyrone synthase (PKS)
Identifier: 21.8.1.5
Parent bin: Cell wall organisation > sporopollenin > biosynthesis
